Pathway: Riboflavin metabolism - Bacillus kandeliae
KEGG pathway bkn00740
Organism: Bacillus kandeliae (Prokaryotes > Bacteria > Bacilli > Bacillus)
Projected from a reference pathway through KEGG orthologs, so not all of it need apply to this organism.
Only part of this genome's gene assignments is listed here.
Class: Metabolism > Metabolism of cofactors and vitamins

Reactions:
* 2,5-Diamino-6-(5-phospho-D-ribosylamino)pyrimidin-4(3H)-one => 5-Amino-6-(5'-phosphoribosylamino)uracil. 2,5-Diamino-6-(5-phospho-D-ribosylamino)pyrimidin-4(3H)-one + H2O <=> 5-Amino-6-(5'-phosphoribosylamino)uracil + Ammonia (R03459, EC 3.5.4.26). Catalysed by diaminohydroxyphosphoribosylaminopyrimidine deaminase / 5-amino-6-(5-phosphoribosylamino)uracil reductase: ribD (WDJ61_09570).
* 5-Amino-6-(5'-phosphoribosylamino)uracil => 5-Amino-6-(5'-phospho-D-ribitylamino)uracil. 5-Amino-6-(5'-phospho-D-ribitylamino)uracil + NADP+ <=> 5-Amino-6-(5'-phosphoribosylamino)uracil + NADPH + H+ (R03458, EC 1.1.1.193). Catalysed by diaminohydroxyphosphoribosylaminopyrimidine deaminase / 5-amino-6-(5-phosphoribosylamino)uracil reductase: ribD.
* 5-Amino-6-(1-D-ribitylamino)uracil + L-3,4-Dihydroxybutan-2-one 4-phosphate => 6,7-Dimethyl-8-(D-ribityl)lumazine. 5-Amino-6-(1-D-ribitylamino)uracil + L-3,4-Dihydroxybutan-2-one 4-phosphate <=> 6,7-Dimethyl-8-(D-ribityl)lumazine + 2 H2O + Orthophosphate (R04457, EC 2.5.1.78). Catalysed by 6,7-dimethyl-8-ribityllumazine synthase: ribE (WDJ61_09555).
* 6,7-Dimethyl-8-(D-ribityl)lumazine => Riboflavin. 2 6,7-Dimethyl-8-(D-ribityl)lumazine <=> Riboflavin + 5-Amino-6-(1-D-ribitylamino)uracil (R00066, EC 2.5.1.9). Catalysed by riboflavin synthase: ribE (WDJ61_09565).
* Reduced FMN => Dimethylbenzimidazole. Reduced FMN + Oxygen <=> Dimethylbenzimidazole + D-Erythrose 4-phosphate + H2O (R09083, EC 1.13.11.79). Catalysed by 5,6-dimethylbenzimidazole synthase: bluB (WDJ61_09885).
* Prenol => Dimethylallyl phosphate. Prenol + ATP <=> Dimethylallyl phosphate + ADP (R12897, EC 2.7.1.-). Catalysed by hydroxyethylthiazole kinase: thiM (WDJ61_05720).

Modules complete in this genome:
* Riboflavin biosynthesis, plants and bacteria, GTP => riboflavin/FMN/FAD (M00125)
